Organism: Colletotrichum fioriniae PJ7. Proteins placed by automatic annotation (unreviewed entries).

Other members. Genes: CFIO01_10980 (A0A010RMX2), CFIO01_04441 (A0A010SKR3)

Pathway: selenocysteinyl-tRNA(Sec) biosynthesis (aminoacyl-trna biosynthesis) in Colletotrichum fioriniae PJ7.
